Organism: Acer truncatum
Source: MapMan bin assignment (PLAZA 5.0)

Genes assigned to this bin (1):
- Atru.chr11.2279

MapMan bin: Amino acid metabolism > degradation > arginine > urease
Identifier: 4.2.1.2
Parent bin: Amino acid metabolism > degradation > arginine
